MapMan bin: Nucleotide metabolism > purines > ribonucleotide (RN) anabolism > bifunctional aminoimidazole-carboximide RN transformylase and IMP cyclohydrolase (PUR9/10)
Species: Oryza sativa Japonica Group
Database: MapMan bin assignment (MapMan store resource 541)
Identifier: 6.1.1.9
Parent bin: Nucleotide metabolism > purines > ribonucleotide (RN) anabolism

Genes assigned to this bin (1):
- LOC4344931 (uncharacterized LOC4344931)
